Purine metabolism in Halopseudomonas xiamenensis
Subsystem of 157792.3 (emmamglass/ProbioticsAndWomensHealth), a genome-scale metabolic model of Halopseudomonas xiamenensis. It holds 79 reactions and 127 genes.
The model file names no subsystems; reactions are grouped by the subsystem or pathway that their identifiers have in BiGG, VMH, KEGG or MetaCyc, so a group may be only a fragment of its pathway.
Gene identifiers with a prefix, such as gps:C427_1952, appear to be sequence matches in KEGG and can belong to other species.

1. 3.6.4.9-RXN (rxn38233_c), EC 3.6.1.15, 3.6.1.3, 3.6.1.5
   H2O + ATP => ADP + Phosphate + H+  (cytosol)
   Genes: gps:C427_1952 or tum:CBW65_20985 or bpe:BP2860 or pag:PLES_37791 or pib:BBD41_15530 or prf:PeribacterA2_0184 or ppsl:BJP27_04830 or shd:SUTH_00835 or chd:Calhy_0476 or cmq:B840_02390 or jal:BZG29_21820 or ges:VT84_08615 or pus:CKA81_04615 or hco:LOKO_01610

2. Sulfate Adenylyltransferase (rxn33490_c), EC 2.7.7.4
   APS + PPi => Sulfate + ATP  (cytosol)
   Genes: maqu:Maq22A_c18930 or cdq:BOQ54_18705 or talb:FTW19_00855 or ksc:CD178_02331 or nja:NSJP_1464 or ctt:CtCNB1_2028 or mee:DA075_27050 or anc:GBB76_10480 or pmob:HG718_01310 or avn:Avin_12980 or mme:Marme_1964 or rpe:RPE_1761 or dih:G7047_27985

3. GTP:pyruvate 2-O-phosphotransferase (rxn35442_c), EC 2.7.1.40
   GDP + Phosphoenolpyruvate + H+ <=> Pyruvate + GTP  (cytosol)
   Genes: pap:PSPA7_4898

4. dATP:pyruvate O2-phosphotransferase (rxn35430_c), EC 2.7.1.40
   dGDP + Phosphoenolpyruvate + H+ <=> dGTP + Pyruvate  (cytosol)
   Genes: pap:PSPA7_4898

5. dATP:pyruvate 2-O-phosphotransferase (rxn35439_c), EC 2.7.1.40
   dADP + Phosphoenolpyruvate + H+ <=> dATP + Pyruvate  (cytosol)
   Genes: pap:PSPA7_4898

6. Dadp Phosphotransferase (rxn31847_c), EC 2.7.4.6
   ATP + dADP <=> ADP + dATP  (cytosol)
   Genes: mii:BTJ40_04605

7. Dgdp Phosphotransferase (rxn33383_c), EC 2.7.4.6
   ATP + dGDP <=> ADP + dGTP  (cytosol)
   Genes: mii:BTJ40_04605

8. dGTP triphosphohydrolase (rxn01352_c), EC 3.1.5.1
   H2O + dGTP <=> Deoxyguanosine + H+ + Triphosphate  (cytosol)
   Genes: pfc:PflA506_1786

9. 2'-Deoxyguanosine 5'-triphosphate diphosphohydrolase (rxn32974_c), EC 3.6.1.-, 3.6.1.19
   H2O + dGTP => PPi + 2 H+ + dGMP  (cytosol)
   Genes: gct:GC56T3_0826 or psc:A458_01435

10. 2'-Deoxyguanosine 5'-monophosphate phosphohydrolase (rxn32378_c), EC 3.1.3.5
   dGMP + H2O => Deoxyguanosine + Phosphate  (cytosol)
   Genes: bana:BARAN1_0251 or vpn:A21D_00711 or rge:RGE_05350 or nax:HC341_14010 or ppsl:BJP27_15920 or cyl:AA637_07780 or pset:THL1_4542

11. Dgmp Phosphotransferase (rxn32939_c), EC 2.7.4.12, 2.7.4.8
   ATP + H+ + dGMP <=> ADP + dGDP  (cytosol)
   Genes: pre:PCA10_55330 or aac:Aaci_0066

12. 2'-Deoxyguanosine 5'-diphosphate:oxidized-thioredoxin (rxn30429_c), EC 1.17.4.1
   GDP + trdrd <=> H2O + dGDP + trdox  (cytosol)
   Genes: sros:BBH56_06235 or hdn:Hden_2760 or pbb:AKN87_06135 or zdf:AN401_11945

13. 2'-Deoxyadenosine 5'-diphosphate:oxidized-thioredoxin (rxn30428_c), EC 1.17.4.1
   ADP + trdrd <=> H2O + dADP + trdox  (cytosol)
   Genes: sros:BBH56_06235 or hdn:Hden_2760 or pbb:AKN87_06135 or zdf:AN401_11945

14. Atp:Damp Phosphotransferase (rxn32473_c), EC 2.7.4.11, 2.7.4.3
   dAMP + ATP + H+ <=> ADP + dADP  (cytosol)
   Genes: pcq:PcP3B5_48200

15. Gtp Diphosphokinase (rxn33193_c), EC 2.7.6.5
   ATP + GTP <=> Guanosine 5'-triphosphate,3'-diphosphate + AMP + 2 H+  (cytosol)
   Genes: pae:PA0934 or pae:PA5338

16. Guanosine-5'-Triphosphate,3'-Diphosphate Pyrophosphatase (rxn33412_c), EC 3.6.1.11, 3.6.1.40
   H2O + Guanosine 5'-triphosphate,3'-diphosphate => Phosphate + H+ + Guanosine 3',5'-bis(diphosphate)  (cytosol)
   Genes: cthi:THC_1650 or palc:A0T30_03190 or tid:Thein_0147 or psor:RSJ16_01350

17. Guanosine-3',5'-bis(diphosphate) 3'-pyrophosphohydrolase (rxn33062_c), EC 3.1.7.2
   Guanosine 3',5'-bis(diphosphate) + H2O => PPi + GDP  (cytosol)
   Genes: pae:PA5338

18. Adp-Ribose Pyrophosphatase (rxn28560_c), EC 3.6.1.-, 3.6.1.13, 3.6.1.21
   ADPribose + H2O => ribose-5-phosphate + AMP + 2 H+  (cytosol)
   Genes: acii:C4901_06715 or palc:A0T30_19330 or psed:DM292_17155

19. Adenylylsulfate Kinase (rxn27688_c), EC 2.7.1.25
   ATP + APS <=> 3-phosphoadenylylsulfate + ADP + H+  (cytosol)
   Genes: cdq:BOQ54_18705 or ksc:CD178_02331 or nja:NSJP_1464 or ctt:CtCNB1_2028 or anc:GBB76_10480 or pmob:HG718_01310 or avn:Avin_12980 or rpe:RPE_1761

20. Adenylate Cyclase, Nucleus (rxn35429_c), EC 4.6.1.1
   ATP => PPi + H+ + cAMP  (cytosol)
   Genes: mic:Mic7113_3895 or rga:RGR602_CH00817 or rhl:LPU83_pLPU83d0820 or met:M446_2803 or aba:Acid345_2395 or mpc:Mar181_2596 or oxy:HCG48_24790 or mets:DK389_24730 or arp:NIES39_E02730 or bof:FQV39_14950 or sper:EW093_04335 or pser:ABRG53_f005 or pfv:Psefu_1992 or sulr:B649_05835 or ter:Tery_3999 or moc:BB934_28650 or lej:ETW24_02810 or fri:FraEuI1c_6737 or pser:ABRG53_0221 or alm:AO498_03200 or ter:Tery_3412 or sok:D0B54_19505 or tig:THII_0542 or lfs:HFV01_24045 or oac:Oscil6304_5106 or hoh:Hoch_1901 or afla:FHG64_03380 or lep:Lepto7376_4199 or rpon:G3256_12385 or len:LEP3755_10520 or dpr:Despr_0723

21. Adenosine 3',5'-Phosphate 5'-Nucleotidohydrolase, Nucleus (rxn35432_c), EC 3.1.4.17, 3.1.4.53
   cAMP + H2O => AMP + H+  (cytosol)
   Genes: pall:UYA_02810 or ilo:IL0304 or mmil:sm9_0626

22. Guanylate Cyclase, Nucleus (rxn35443_c), EC 4.6.1.1, 4.6.1.2
   GTP => cGMP + PPi + H+  (cytosol)
   Genes: mic:Mic7113_3895 or rga:RGR602_CH00817 or rhl:LPU83_pLPU83d0820 or met:M446_2803 or aba:Acid345_2395 or mpc:Mar181_2596 or oxy:HCG48_24790 or mets:DK389_24730 or arp:NIES39_E02730 or bof:FQV39_14950 or sper:EW093_04335 or pser:ABRG53_f005 or pfv:Psefu_1992 or sulr:B649_05835 or ter:Tery_3999 or moc:BB934_28650 or lej:ETW24_02810 or fri:FraEuI1c_6737 or pser:ABRG53_0221 or alm:AO498_03200 or ter:Tery_3412 or sok:D0B54_19505 or tig:THII_0542 or lfs:HFV01_24045 or oac:Oscil6304_5106 or hoh:Hoch_1901 or afla:FHG64_03380 or lep:Lepto7376_4199 or rpon:G3256_12385 or len:LEP3755_10520 or dpr:Despr_0723

23. Glutamine Ribosylpyrophosphate 5-Phosphate Amidotransferase (rxn28100_c), EC 2.4.2.14
   PRPP + H2O + L-Glutamine => 5-Phosphoribosylamine + PPi + L-Glutamate + H+  (cytosol)
   Genes: pap:PSPA7_2025

24. Phosphoribosylglycinamide Synthetase (rxn27916_c), EC 6.3.4.13
   ATP + Glycine + 5-Phosphoribosylamine => ADP + Phosphate + H+ + GAR  (cytosol)
   Genes: plul:FOB45_09810

25. Phosphoribosylglycinamide Formyltransferase (rxn32750_c), EC 2.1.2.2
   10-Formyltetrahydrofolate + GAR <=> H+ + Tetrahydrofolate + N-Formyl-GAR  (cytosol)
   Genes: mhyd:GTQ55_06415 or pset:THL1_4665

26. 10-Formyltetrahydrofolate:5'-phosphoribosyl-5-amino-4- (rxn27692_c), EC 2.1.2.3
   10-Formyltetrahydrofolate + AICAR <=> FAICAR + Tetrahydrofolate  (cytosol)
   Genes: acx:Achr_34360

27. IMP 1,2-hydrolase (decyclizing) (rxn30710_c), EC 2.1.2.3, 3.5.4.10
   FAICAR => H2O + IMP  (cytosol)
   Genes: acx:Achr_34360

28. IMP dehydrogenase (rxn27944_c), EC 1.1.1.205
   IMP + H2O + NAD <=> XMP + NADH + H+  (cytosol)
   Genes: ppse:BN5_1051 or tpaf:A3L08_03190 or scd:Spica_1849 or kcr:Kcr_1078

29. Xanthosine 5'-Phosphate Phosphohydrolase (rxn33762_c), EC 3.1.3.5
   H2O + XMP => Xanthosine + Phosphate  (cytosol)
   Genes: bana:BARAN1_0251 or vpn:A21D_00711 or rge:RGE_05350 or nax:HC341_14010 or ppsl:BJP27_15920 or cyl:AA637_07780 or pset:THL1_4542

30. Gmp Synthetase (rxn27919_c), EC 6.3.4.1, 6.3.5.2
   ATP + NH3 + XMP => PPi + AMP + 3 H+ + GMP  (cytosol)
   Genes: rru:Rru_A0299 or pap:PSPA7_1347

31. 5'-AMP nucleotidase (rxn30908_c), EC 3.1.3.5
   H2O + GMP <=> Guanosine + Phosphate  (cytosol)
   Genes: bana:BARAN1_0251 or vpn:A21D_00711 or rge:RGE_05350 or nax:HC341_14010 or ppsl:BJP27_15920 or cyl:AA637_07780 or pset:THL1_4542

32. Guanylate Kinase (rxn32176_c), EC 2.7.4.8
   ATP + H+ + GMP <=> ADP + GDP  (cytosol)
   Genes: pre:PCA10_55330 or aac:Aaci_0066

33. GMP synthase (rxn38134_c), EC 6.3.5.2
   H2O + ATP + L-Glutamine + XMP => PPi + AMP + L-Glutamate + 3 H+ + GMP  (cytosol)
   Genes: rru:Rru_A0299 or pap:PSPA7_1347

34. 5'-AMP nucleotidase (rxn30907_c), EC 3.1.3.5, 3.1.3.99
   H2O + IMP <=> Inosine + Phosphate  (cytosol)
   Genes: bana:BARAN1_0251 or vpn:A21D_00711 or rge:RGE_05350 or nax:HC341_14010 or ppsl:BJP27_15920 or cyl:AA637_07780 or pset:THL1_4542

35. ADENYLOSUCCINATE-SYNTHASE-RXN (rxn27686_c), EC 6.3.4.4
   GTP + L-Aspartate + IMP => Phosphate + GDP + 2 H+ + Adenylosuccinate  (cytosol)
   Genes: pap:PSPA7_5667

36. 6-N-(1,2-dicarboxyethyl)AMP AMP-lyase (rxn27708_c), EC 4.3.2.2
   Adenylosuccinate <=> AMP + Fumarate  (cytosol)
   Genes: pset:THL1_2469 or psts:E05_36400 or bhm:D558_2621

37. 6-N-(1,2-Dicarboxyethyl)Amp Amp-Lyase (rxn35698_c), EC 4.3.2.2
   SAICAR <=> Fumarate + AICAR  (cytosol)
   Genes: pset:THL1_2469 or psts:E05_36400 or bhm:D558_2621

38. Phosphoribosylformylglycinamidine Synthase (rxn32174_c), EC 6.3.5.3
   H2O + ATP + L-Glutamine + N-Formyl-GAR => ADP + Phosphate + L-Glutamate + H+ + 5'-Phosphoribosylformylglycinamidine  (cytosol)
   Genes: hco:LOKO_01542 or pstu:UIB01_16250

39. Phosphoribosylformylglycinamidine Cyclo-Ligase (rxn32851_c), EC 6.3.3.1
   5'-Phosphoribosylformylglycinamidine + ATP <=> AIR + ADP + Phosphate + H+  (cytosol)
   Genes: por:APT59_06700

40. 5-Amino-1-(5-Phospho-D-Ribosyl)Imidazole:Carbon-Dioxide Ligase (Adp-Forming) (rxn05114_c), EC 6.3.4.18
   ATP + H2CO3 + AIR => 5-phosphoribosyl-5-carboxyaminoimidazole + ADP + Phosphate + 2 H+  (cytosol)
   Genes: pae:PA5425

41. Urate,Nadh:Oxygen Oxidoreductase (5-Hydroxyisourate Forming) (rxn16356_c), EC 1.14.13.113
   Urate + NADH + O2 + H+ => 5-Hydroxyisourate + H2O + NAD  (cytosol)
   Genes: kgy:EHF36_08190

42. Adenylokinase (rxn27685_c), EC 2.7.4.3
   ATP + AMP + H+ <=> 2 ADP  (cytosol)
   Genes: pcq:PcP3B5_48200

43. ATP:IDP phosphotransferase (rxn33573_c), EC 2.7.4.6
   ATP + IDP <=> ADP + ITP  (cytosol)
   Genes: mii:BTJ40_04605

44. Inosine 5'-triphosphate pyrophosphohydrolase (rxn32148_c), EC 3.6.1.-, 3.6.1.19, 3.6.1.8
   H2O + ITP => PPi + 2 H+ + IMP  (cytosol)
   Genes: ppsl:BJP27_04830 or gct:GC56T3_0826 or psc:A458_01435 or hco:LOKO_01610

45. ATP:ADP phosphatransferase (rxn14393_c)
   =>
   Genes: mii:BTJ40_04605 Closed in the default model.

46. Gdp Phosphotransferase (rxn33024_c), EC 2.7.4.6
   ATP + GDP <=> ADP + GTP  (cytosol)
   Genes: mii:BTJ40_04605

47. Atp:Didp Phosphotransferase (rxn02517_c), EC 2.7.4.6
   dIDP + ATP <=> dITP + ADP  (cytosol)
   Genes: mii:BTJ40_04605

48. 2'-Deoxyinosine-5'-triphosphate pyrophosphohydrolase (rxn02518_c), EC 3.6.1.-, 3.6.1.19
   H2O + dITP => dIMP + PPi + 2 H+  (cytosol)
   Genes: gct:GC56T3_0826 or psc:A458_01435

49. 5'-Nucleotidase (rxn31973_c), EC 3.1.3.5
   H2O + AMP => Phosphate + Adenosine  (cytosol)
   Genes: bana:BARAN1_0251 or vpn:A21D_00711 or rge:RGE_05350 or nax:HC341_14010 or ppsl:BJP27_15920 or cyl:AA637_07780 or pset:THL1_4542

50. Purine Nucleoside Phosphorylase (rxn30188_c), EC 2.4.2.1
   Phosphate + Adenosine <=> Adenine + Ribose 1-phosphate  (cytosol)
   Genes: apv:Apar_0977 or pre:PCA10_21510

51. ADENPRIBOSYLTRAN-RXN (rxn38024_c), EC 2.4.2.7, 2.4.2.8
   Adenine + PRPP => PPi + AMP + H+  (cytosol)
   Genes: syf:Synpcc7942_2454 or pfz:AV641_19030 or pstt:CH92_08565

52. Deoxyadenosine:orthophosphate ribosyltransferase (rxn01859_c), EC 2.4.2.1
   Adenine + deoxyribose-1-phosphate => Phosphate + Deoxyadenosine  (cytosol)
   Genes: apv:Apar_0977

53. Amp Phosphoribohydrolase (rxn15018_c), EC 3.2.2.4
   H2O + AMP <=> alpha-D-Ribose 5-phosphate + Adenine  (cytosol)
   Genes: pbm:CL52_20085 or pmy:Pmen_3750

54. Inosine:Phosphate Alpha-D-Ribosyltransferase (rxn01358_c), EC 2.4.2.1, 2.4.2.15
   HYXN + Ribose 1-phosphate => Phosphate + Inosine  (cytosol)
   Genes: apv:Apar_0977 or pre:PCA10_21510

55. Xanthosine:Orthophosphate Ribosyltransferase (rxn33382_c), EC 2.4.2.-, 2.4.2.1
   XAN + Ribose 1-phosphate => Phosphate + Xanthosine  (cytosol)
   Genes: apv:Apar_0977 or pre:PCA10_21510

56. Purine Nucleoside Phosphorylase (rxn30189_c), EC 2.4.2.1, 2.4.2.15
   Guanine + Ribose 1-phosphate => Phosphate + Guanosine  (cytosol)
   Genes: apv:Apar_0977 or pre:PCA10_21510

57. 2'-Deoxyadenosine 5'-monophosphate phosphohydrolase (rxn33474_c), EC 3.1.3.5
   H2O + dAMP => Deoxyadenosine + Phosphate  (cytosol)
   Genes: bana:BARAN1_0251 or vpn:A21D_00711 or rge:RGE_05350 or nax:HC341_14010 or ppsl:BJP27_15920 or cyl:AA637_07780 or pset:THL1_4542

58. Diphosphate 5-Phospho-Alpha-D-Ribosyltransferase (rxn32386_c), EC 2.4.2.22, 2.4.2.7, 2.4.2.8
   Guanine + PRPP => PPi + H+ + GMP  (cytosol)
   Genes: syf:Synpcc7942_2454 or pfz:AV641_19030 or pstt:CH92_08565

59. 1-(5'-Phosphoribosyl)-5-Amino-4-Imidazolecarboxamide:Pyrophosphate Phosphoribosyltransferase (rxn03039_c), EC 2.4.2.7
   5-Amino-4-imidazolecarboxyamide + PRPP => AICAR + PPi + H+  (cytosol)
   Genes: syf:Synpcc7942_2454 or pstt:CH92_08565

60. 2',3'-Cyclic GMP 3'-nucleotidohydrolase (rxn19339_c), EC 3.1.4.16
   2',3'-Cyclic GMP + H2O <=> Gp + H+  (cytosol)
   Genes: vpn:A21D_00711 or cyl:AA637_07780

61. 3'-nucleotidase (GMP) (rxn17765_c), EC 3.1.3.6
   H2O + Gp => Phosphate + Guanosine  (cytosol)
   Genes: vpn:A21D_00711 or cyl:AA637_07780

62. 2',3'-Cyclic AMP 3'-nucleotidohydrolase (rxn19338_c), EC 3.1.4.16
   2',3'-Cyclic AMP + H2O <=> 3'-AMP + H+  (cytosol)
   Genes: vpn:A21D_00711 or cyl:AA637_07780

63. 3'-Adenosine monophosphate phosphohydrolase (rxn17763_c), EC 3.1.3.6
   H2O + 3'-AMP => Phosphate + Adenosine  (cytosol)
   Genes: vpn:A21D_00711 or cyl:AA637_07780

64. (S)(+)-Allantoin racemase (rxn02761_c), EC 5.1.99.3
   Allantoin <=> (R)-Allantoin  (cytosol)
   Genes: dko:I596_2214 or pcq:PcP3B5_25530

65. 5-carboxyamino-1-(5-phospho-D-ribosyl)imidazole carboxymutase (rxn05115_c), EC 5.4.99.18
   5'-Phosphoribosyl-4-carboxy-5-aminoimidazole => 5-phosphoribosyl-5-carboxyaminoimidazole + H+  (cytosol)
   Genes: ppv:NJ69_19415

66. GTP diphosphohydrolase (diphosphate-forming) (rxn33568_c), EC 3.6.1.19, 3.6.1.8
   H2O + GTP => PPi + 2 H+ + GMP  (cytosol)
   Genes: ppsl:BJP27_04830 or gct:GC56T3_0826 or psc:A458_01435 or hco:LOKO_01610

67. ATP Pyrophosphatase (rxn33891_c), EC 3.6.1.8
   H2O + ATP => PPi + AMP + 2 H+  (cytosol)
   Genes: ppsl:BJP27_04830 or hco:LOKO_01610

68. Guanine Deaminase (rxn33256_c), EC 3.5.4.3
   H2O + H+ + Guanine => XAN + NH3  (cytosol)
   Genes: bse:Bsel_0248

69. Xmp:Pyrophosphate Phosphoribosyltransferase (rxn33365_c), EC 2.4.2.22, 2.4.2.8
   PRPP + XAN => PPi + H+ + XMP  (cytosol)
   Genes: pfz:AV641_19030

70. ATP:carbamate phosphotransferase (rxn37674_c), EC 2.7.2.2
   ADP + 2 H+ + Carbamoylphosphate => ATP + CO2 + NH3  (cytosol)
   Genes: tau:Tola_2457

71. Hypoxanthine Phosphoribosyltransferase (rxn32969_c), EC 2.4.2.8
   HYXN + PRPP => PPi + H+ + IMP  (cytosol)
   Genes: pfz:AV641_19030

72. Phosphoribosylaminoimidazole-Succinocarboxamide Synthetase (rxn37546_c), EC 6.3.2.6
   ATP + L-Aspartate + 5'-Phosphoribosyl-4-carboxy-5-aminoimidazole => ADP + Phosphate + 2 H+ + SAICAR  (cytosol)
   Genes: slp:Slip_0625 or psb:Psyr_1551

73. Deoxyguanosine:orthophosphate ribosyltransferase (rxn01446_c), EC 2.4.2.1, 2.4.2.4
   deoxyribose-1-phosphate + Guanine => Phosphate + Deoxyguanosine  (cytosol)
   Genes: apv:Apar_0977

74. Deoxyinosine:orthophosphate ribosyltransferase (rxn01985_c), EC 2.4.2.1, 2.4.2.4
   HYXN + deoxyribose-1-phosphate => Deoxyinosine + Phosphate  (cytosol)
   Genes: apv:Apar_0977

75. XTP pyrophosphohydrolase (rxn01962_c), EC 3.6.1.-, 3.6.1.19, 3.6.1.66
   XTP + H2O => PPi + 2 H+ + XMP  (cytosol)
   Genes: gct:GC56T3_0826 or psc:A458_01435

76. APS:ATP adenylyltransferase (rxn35431_c), EC 2.7.7.53
   ATP + APS => Sulfate + H+ + AppppA  (cytosol)
   Genes: thm:CL1_0673

77. P1,P4-Bis(5'-Adenosyl)-Tetraphosphate Adenylohydrolase (rxn00133_c), EC 3.6.1.17, 3.6.1.61
   AppppA + H2O <=> ATP + AMP + H+  (cytosol)
   Genes: ahk:NCTC10172_00318

78. Bis(5'-Nucleosyl)-Tetraphosphatase (Symmetrical) (rxn35438_c), EC 3.6.1.41
   H2O + AppppA <=> 2 ADP  (cytosol)
   Genes: bli:BL05112 or pkc:PKB_0542

79. ADP:ATP adenylyltransferase (rxn35428_c), EC 2.7.7.53
   ATP + ADP => Phosphate + H+ + AppppA  (cytosol)
   Genes: thm:CL1_0673

Genes: gps:C427_1952, tum:CBW65_20985, bpe:BP2860, pag:PLES_37791, pib:BBD41_15530, prf:PeribacterA2_0184, ppsl:BJP27_04830, shd:SUTH_00835, chd:Calhy_0476, cmq:B840_02390, jal:BZG29_21820, ges:VT84_08615, pus:CKA81_04615, hco:LOKO_01610, maqu:Maq22A_c18930, cdq:BOQ54_18705, talb:FTW19_00855, ksc:CD178_02331, nja:NSJP_1464, ctt:CtCNB1_2028, mee:DA075_27050, anc:GBB76_10480, pmob:HG718_01310, avn:Avin_12980, mme:Marme_1964, rpe:RPE_1761, dih:G7047_27985, pap:PSPA7_4898, pae:PA0934, pae:PA5338, pall:UYA_02810, ilo:IL0304, mmil:sm9_0626, acii:C4901_06715, palc:A0T30_19330, psed:DM292_17155, mhyd:GTQ55_06415, pset:THL1_4665, ppse:BN5_1051, tpaf:A3L08_03190, scd:Spica_1849, kcr:Kcr_1078, mic:Mic7113_3895, rga:RGR602_CH00817, rhl:LPU83_pLPU83d0820, met:M446_2803, aba:Acid345_2395, mpc:Mar181_2596, oxy:HCG48_24790, mets:DK389_24730, arp:NIES39_E02730, bof:FQV39_14950, sper:EW093_04335, pser:ABRG53_f005, pfv:Psefu_1992, sulr:B649_05835, ter:Tery_3999, moc:BB934_28650, lej:ETW24_02810, fri:FraEuI1c_6737, pser:ABRG53_0221, alm:AO498_03200, ter:Tery_3412, sok:D0B54_19505, tig:THII_0542, lfs:HFV01_24045, oac:Oscil6304_5106, hoh:Hoch_1901, afla:FHG64_03380, lep:Lepto7376_4199, rpon:G3256_12385, len:LEP3755_10520, dpr:Despr_0723, pap:PSPA7_2025, plul:FOB45_09810, kgy:EHF36_08190, pcq:PcP3B5_48200, mii:BTJ40_04605, pset:THL1_2469, psts:E05_36400, bhm:D558_2621, bana:BARAN1_0251, vpn:A21D_00711, rge:RGE_05350, nax:HC341_14010, ppsl:BJP27_15920, cyl:AA637_07780, pset:THL1_4542, syf:Synpcc7942_2454, pfz:AV641_19030, pstt:CH92_08565, dko:I596_2214, pcq:PcP3B5_25530, ppv:NJ69_19415, ahk:NCTC10172_00318, sros:BBH56_06235, hdn:Hden_2760, pbb:AKN87_06135, zdf:AN401_11945, cthi:THC_1650, palc:A0T30_03190, tid:Thein_0147, psor:RSJ16_01350, por:APT59_06700, pre:PCA10_55330, aac:Aaci_0066, gct:GC56T3_0826, psc:A458_01435, bse:Bsel_0248, tau:Tola_2457, hco:LOKO_01542, pstu:UIB01_16250, rru:Rru_A0299, pap:PSPA7_1347, slp:Slip_0625, psb:Psyr_1551, apv:Apar_0977, pre:PCA10_21510, pbm:CL52_20085, pmy:Pmen_3750, pae:PA5425, bli:BL05112, pkc:PKB_0542, pfc:PflA506_1786, pap:PSPA7_5667, acx:Achr_34360, thm:CL1_0673